AGORA2 Bacteroides pectinophilus ATCC 43243: Lysine metabolism
Organism: Bacteroides pectinophilus ATCC 43243
10 reactions and 12 genes.

- L-Aspartate 4-semialdehyde + Pyruvate <=> 4-hydroxy-tetrahydrodipicolinate + H2O + H+ in the cytosol. 4-hydroxy-tetrahydrodipicolinate synthase, encoded by 483218.5.1623.peg.
- 4-hydroxy-tetrahydrodipicolinate + H+ + NADH <=> H2O + NAD+ + 2,3,4,5-Tetrahydrodipicolinate in the cytosol. 4-hydroxy-tetrahydrodipicolinate reductase, encoded by 483218.5.1624.peg.
- LL-2,6-Diaminoheptanedioate + 2-Oxoglutarate <=> L-glutamate + H2O + H+ + 2,3,4,5-Tetrahydrodipicolinate in the cytosol. L,L-diaminopimelate aminotransferase (EC 2.6.1.83), encoded by 483218.5.peg.1654. MetaNetX MNXR33992.
- 2-Oxoglutarate + N-Succinyl-LL-2,6-diaminoheptanedioate <=> L-glutamate + N-Succinyl-2-L-amino-6-oxoheptanedioate in the cytosol. succinyldiaminopimelate transaminase (EC 2.6.1.17), encoded by 483218.5.2089_8.peg. MetaNetX MNXR32377.
- H2O + N6-Acetyl-LL-2,6-diaminoheptanedioate <=> LL-2,6-Diaminoheptanedioate + Acetate in the cytosol. N-acetyl-L,L-diaminopimelate deacetylase (EC 3.5.1.47), encoded by 483218.5.1653_17.peg. MetaNetX MNXR6536.
- LL-2,6-Diaminoheptanedioate <=> meso-2,6-Diaminoheptanedioate in the cytosol. diaminopimelate epimerase (EC 5.1.1.7), encoded by 483218.5.peg.1653. MetaNetX MNXR1432.
- L-Aspartate 4-semialdehyde + Pyruvate => 2,3-Dihydrodipicolinate + 2 H2O + H+ in the cytosol. dihydrodipicolinate synthase (EC 4.3.3.7), encoded by 483218.5.peg.1623. MetaNetX MNXR1557.
- 2,3-Dihydrodipicolinate + H+ + NADPH => NADP+ + 2,3,4,5-Tetrahydrodipicolinate in the cytosol. dihydrodipicolinate reductase (NADPH) (EC 1.3.1.26), encoded by 483218.5.peg.1624. MetaNetX MNXR1556.
- L-2-Amino-6-oxopimelate => H2O + H+ + 2,3,4,5-Tetrahydrodipicolinate in the cytosol. L-2-Amino-6-oxopimelate conversion to 2,3,4,5-Tetrahydrodipicolinate (spontaneous), encoded by 483218.5.1654_12.peg. MetaNetX MNXR15641.
- H+ + L-lysine => 1,5-Diaminopentane + CO2 in the cytosol. lysine decarboxylase (EC 4.1.1.18), encoded by 483218.5.peg.2641 or (483218.5.peg.94 and 483218.5.peg.95). MetaNetX MNXR3346.